Complex: Predicted complex ATP8A1-SLC6A20-TEX2-TLCD2
Organism: Homo sapiens
Complex Portal accession: CPX-18198

Components:
TLCD2 (TLC domain-containing protein 2, UniProt A6NGC4)
TEX2 (Testis-expressed protein 2, UniProt Q8IWB9)
SLC6A20 (Sodium- and chloride-dependent transporter XTRP3, UniProt Q9NP91)
ATP8A1 (Phospholipid-transporting ATPase IA, UniProt Q9Y2Q0)

hu.MAP: huMAP3_12718.1
Evidence: machine learning method evidence used in automatic assertion (ECO:0008004)